Teichoic acid biosynthesis - Breoghania sp. L-A4
KEGG pathway brn00552
Organism: Breoghania sp. L-A4 (Prokaryotes > Bacteria > Alphaproteobacteria > Breoghania)
Derived from the reference map by orthology, which does not show that the pathway is active here.
Class: Metabolism > Glycan biosynthesis and metabolism

Reactions:
di-trans,poly-cis-Undecaprenyl diphosphate => di-trans,poly-cis-Undecaprenyl phosphate. di-trans,poly-cis-Undecaprenyl diphosphate + H2O <=> di-trans,poly-cis-Undecaprenyl phosphate + Orthophosphate (R05627, EC 3.6.1.27). Catalysed by undecaprenyl-diphosphatase: D1F64_02610.
